Organism: Zingiber officinale. Proteins placed by automatic annotation (unreviewed entries).

Sub-pathway: 1-deoxy-D-xylulose 5-phosphate from D-glyceraldehyde 3-phosphate and pyruvate
Step 1 of 1: 1-deoxy-D-xylulose-5-phosphate synthase (EC 2.2.1.7). Genes: ZIOFF_057469 (A0A8J5F3P7), ZIOFF_053292 (A0A8J5FCX7), ZIOFF_047754 (A0A8J5FRR6), ZIOFF_018040 (A0A8J5HCG8), ZIOFF_007403 (A0A8J5HTH4), ZIOFF_002962 (A0A8J5IMF9), ZIOFF_041871 (A0A8J5KZ57), ZIOFF_034962 (A0A8J5L6R9), ZIOFF_021506 (A0A8J5LM39), ZIOFF_017353 (A0A8J5LPB8)
  D-glyceraldehyde 3-phosphate + pyruvate + H(+) = 1-deoxy-D-xylulose 5-phosphate + CO2 [RHEA:12605]

Not placed at a step:
Other members. Genes: ZIOFF_052660 (A0A8J5FKK2), ZIOFF_044788 (A0A8J5G1T9), ZIOFF_040676 (A0A8J5G6K9), ZIOFF_049458 (A0A8J5KXM9)

Pathway: 1-deoxy-D-xylulose 5-phosphate biosynthesis (metabolic intermediate biosynthesis) in Zingiber officinale.
